A KEGG organism pathway
Organism: Anaerococcus obesiensis (Prokaryotes > Bacteria > other Bacillota > Anaerococcus)
Projected from a reference pathway through KEGG orthologs, so not all of it need apply to this organism.

[Reactions]
* L-Glutamate => L-Glutamyl 5-phosphate. ATP + L-Glutamate <=> ADP + L-Glutamyl 5-phosphate (R00239, EC 2.7.2.11). Catalysed by glutamate 5-kinase: proB (I6H46_01345).
* L-Glutamyl 5-phosphate => L-Glutamate 5-semialdehyde. L-Glutamate 5-semialdehyde + Orthophosphate + NADP+ <=> L-Glutamyl 5-phosphate + NADPH + H+ (R03313, EC 1.2.1.41). Catalysed by glutamate-5-semialdehyde dehydrogenase: I6H46_01340.

Name of this pathway: Carbapenem biosynthesis - Anaerococcus obesiensis
KEGG pathway aob00332
Class: Metabolism > Biosynthesis of other secondary metabolites
